IMP biosynthesis via salvage pathway in Aquibium oceanicum

Class: Purine metabolism. Proteins placed by automatic annotation (unreviewed entries).

Sub-pathway: IMP from hypoxanthine
Step 1 of 1: hypoxanthine phosphoribosyltransferase (EC 2.4.2.8). Genes: BSQ44_23135 (A0A1L3SXB4)
  IMP + diphosphate = hypoxanthine + 5-phospho-alpha-D-ribose 1-diphosphate [RHEA:17973]
  GMP + diphosphate = guanine + 5-phospho-alpha-D-ribose 1-diphosphate [RHEA:25424]
